Organism: Cloacibacterium normanense. Proteins placed by automatic annotation (unreviewed entries).

Sub-pathway: FMN from riboflavin (ATP route)
Step 1 of 1: riboflavin kinase (EC 2.7.1.26); FAD synthase (EC 2.7.7.2). Genes: ribF (BHF72_0087, A0A1E5UDC7)
  riboflavin + ATP = FMN + ADP + H(+) [RHEA:14357]
  FMN + ATP + H(+) = FAD + diphosphate [RHEA:17237]

Pathway: FMN biosynthesis (cofactor biosynthesis) in Cloacibacterium normanense.
